LPS core biosynthesis in Endozoicomonas elysicola

Class: Bacterial outer membrane biogenesis. Proteins placed by automatic annotation (unreviewed entries).

Member: D-glycero-beta-D-manno-heptose-7-phosphate kinase (EC 2.7.1.167); D-glycero-beta-D-manno-heptose 1-phosphate adenylyltransferase (EC 2.7.7.70). Genes: hldE (GV64_07990, A0A081K960)
  D-glycero-beta-D-manno-heptose 7-phosphate + ATP = D-glycero-beta-D-manno-heptose 1,7-bisphosphate + ADP + H(+) [RHEA:27473]
  D-glycero-beta-D-manno-heptose 1-phosphate + ATP + H(+) = ADP-D-glycero-beta-D-manno-heptose + diphosphate [RHEA:27465]
Member: lipid IVA 3-deoxy-D-manno-octulosonic acid transferase (EC 2.4.99.12). Genes: GV64_07890 (A0A081K944)
  lipid IVA (E. coli) + CMP-3-deoxy-beta-D-manno-octulosonate = alpha-Kdo-(2->6)-lipid IVA (E. coli) + CMP + H(+) [RHEA:28066]
